Organism: Anthoceros agrestis
Source: MapMan bin assignment (PLAZA 5.0)

Genes assigned to this bin (3):
- AagrBONN_evm.TU.Sc2ySwM_228.405
- AagrBONN_evm.TU.Sc2ySwM_344.3288
- AagrBONN_evm.TU.Sc2ySwM_368.1410

MapMan bin: Carbohydrate metabolism > sucrose metabolism > biosynthesis > cytosolic phosphoglucose isomerase
Identifier: 3.1.2.4
Parent bin: Carbohydrate metabolism > sucrose metabolism > biosynthesis
